White fat cell differentiation
Organism: Pan troglodytes. WikiPathways WP4149.
This pathway was inferred from Mus musculus pathway WP2872 (rev 90848)] with a 100.0% conversion rate.
Classified as: signaling pathway; white fat cell

The transcription factors involved in white fat cell differentiation are shown, specifically their pattern of activity from the preadipocyte to the adipocyte (fat cells) stage. Adipose tissue, composed of white and brown adipose tissue, is composed of adipocytes. This pathway is primarily studied to understand factors that contribute to obesity and diabetes. Transcriptional and hormonal regulators of adipocyte formation are indicated.

How the pathway is wired:
- RORA -| CEBPB
- RORA is linked to PPARG
- CEBPB -| WNT10B
- CEBPB -> CEBPA
- CEBPB is linked to CEBPD + KLF5 + EBF1
- CEBPB -> PPARG
- WNT10B -> CTNNA1 (dashed line)
- CTNNA1 -> NR2F2
- NR2F2 <-> GATA2 (this step inhibits TLE3)
- CEBPA -> Differentiated adipocyte
- CEBPA <-> PPARG
- PPARG -> Differentiated adipocyte
- PPARG <-> NR1H3
- NR1H3 -> SREBF1
- SREBF1 -> PPARG
- RARA -| CEBPB
- MECOM -> PPARG
- GATA3 is linked to NR2F2 (this step inhibits CEBPA)
- TCF7L1 -> PPARG
- cAMP -> KLF4
- cAMP -> CREB1 (dashed line)
- KLF4 <-> EGR2
- KLF4 -> CEBPB
- EGR2 -> CEBPB
- CREB1 -> CEBPB
- ZNF423 -> PPARG
- EBF1 -> PPARG
- TLE3 -| WNT10B
- TLE3 -> Differentiated adipocyte
- DDIT3 -| CEBPB
- DDIT3 -| CEBPD
- KLF5 -> PPARG
- KLF2 -| PPARG
- Glucocorticoids -> NR3C1 (dashed line)
- NR3C1 -> CEBPB
- NR3C1 -> CEBPD
- NR3C1 -> PPARG
- KLF15 -> Differentiated adipocyte
- KLF15 -> PPARG
- STAT5B -> PPARG
- IRF4 -| Differentiated adipocyte
- INS -> CREB1 (dashed line)
- INS is linked to FOXO1
- INS -> SREBF1
- FOXO1 -| PPARG
- FBS -> STAT5A (dashed line)
- STAT5A -> PPARG

Members (32): WNT10B, EBF1, SREBF1, CEBPA, CEBPB, MECOM, RORA, DDIT3, CREB1, IRF3, STAT5B, KLF15, KLF5, GATA2, TCF7L1, ZNF423, EGR2, GATA3, NR2F2, PPARG, NR1H3, CEBPD, CTNNA1, KLF4, RARA, FOXO1, STAT5A, TLE3, INS, NR3C1, IRF4, KLF2

Compounds: FBS, cAMP, Glucocorticoids

Diagram labels: Preadipocyte
Literature for components:
- TLE3: PMID 21459326
References:
- Rosen ED et al. (2000) Molecular regulation of adipogenesis. Annu Rev Cell Dev Biol. PMID 11031233
- Rosen ED et al. (2006) Adipocyte differentiation from the inside out. Nat Rev Mol Cell Biol. PMID 17139329
- Villanueva CJ et al. (2011) TLE3 Is a Dual-Function Transcriptional Coregulator of Adipogenesis. Cell Metab. PMID 21459326
- Gubelmann C et al. (2014) Identification of the transcription factor ZEB1 as a central component of the adipogenic gene regulatory network. Elife. PMID 25163748
- Siersbæk R et al. (2012) Transcriptional networks and chromatin remodeling controlling adipogenesis. Trends Endocrinol Metab. PMID 22079269